EMBL GEMs Sphaerochaeta pleomorpha str Grapes: Nucleotide Salvage Pathway
Organism: Sphaerochaeta pleomorpha str Grapes
92 reactions and 78 genes.
The model file names no subsystems; reactions are grouped by the subsystem or pathway that their identifiers have in BiGG, VMH, KEGG or MetaCyc, so a group may be only a fragment of its pathway.

1. Adenylate kinase, EC 2.7.4.3
   AMP + ATP ⇌ 2 ADP  (cytosol)
   Genes: WP_014269022.1

2. Adenylate cyclase, EC 4.6.1.1
   ATP → CAMP + Diphosphate  (cytosol)

3. 3',5'-cyclic-nucleotide phosphodiesterase, EC 3.1.4.53
   CAMP + H2O → AMP + H+  (cytosol)
   Genes: WP_014269601.1

4. ATP amine hydrolysis (spontaneous), EC 3.5.4.18
   ATP + H+ + H2O → ITP + Ammonium  (cytosol)
   Genes: none (spontaneous)

5. Nucleoside-triphosphatase (ITP), EC 3.6.1.5
   H2O + ITP → H+ + IDP + Phosphate  (cytosol)
   Genes: WP_014269041.1

6. Nucleoside triphosphate pyrophosphorylase (itp), EC 3.6.1.8
   H2O + ITP → H+ + IMP + Diphosphate  (cytosol)
   Genes: WP_014269142.1 or WP_014269479.1

7. 5'-nucleotidase (IMP), EC 3.1.3.5
   H2O + IMP → Inosine + Phosphate  (cytosol)
   Genes: WP_014270810.1 or WP_014271617.1

8. Inosine hydrolase, EC 3.2.2.8
   H2O + Inosine → Hypoxanthine + D-Ribose  (cytosol)
   Genes: WP_014270536.1

9. Hypoxanthine dehydrogenase, EC 1.17.1.4
   H2O + Hypoxanthine + NAD+ → H+ + NADH + Xanthine  (cytosol)
   Genes: WP_014268813.1 or (WP_014270418.1 and WP_014270419.1) or (WP_014268920.1 and WP_014268921.1 and WP_014268922.1) or (WP_014269573.1 and WP_014269575.1 and WP_041384993.1) or (WP_014269818.1 and WP_014269819.1 and WP_014269820.1) or (WP_014271738.1 and WP_014271739.1 and WP_014271740.1)

10. Purine-nucleoside phosphorylase (Xanthosine), EC 2.4.2.1
   Phosphate + Xanthosine ⇌ Alpha-D-Ribose 1-phosphate + Xanthine  (cytosol)
   Genes: WP_014269299.1 or WP_014270620.1

11. Purine-nucleoside phosphorylase (Adenosine), EC 2.4.2.1
   Adenosine + Phosphate ⇌ Adenine + Alpha-D-Ribose 1-phosphate  (cytosol)
   Genes: WP_014269299.1 or WP_014269736.1 or WP_014270620.1

12. Adenine deaminase, EC 3.5.4.2
   Adenine + H+ + H2O → Hypoxanthine + Ammonium  (cytosol)
   Genes: WP_014269553.1 or WP_014271766.1

13. Hypoxanthine phosphoribosyltransferase (Hypoxanthine), EC 2.4.2.8
   Hypoxanthine + 5-Phospho-alpha-D-ribose 1-diphosphate → IMP + Diphosphate  (cytosol)
   Genes: WP_014269990.1 or WP_014269991.1 or WP_041384841.1

14. Purine-nucleoside phosphorylase (Inosine), EC 2.4.2.15
   Inosine + Phosphate ⇌ Hypoxanthine + Alpha-D-Ribose 1-phosphate  (cytosol)
   Genes: WP_014269299.1 or WP_014270620.1

15. Purine-nucleoside phosphorylase (Deoxyinosine), EC 2.4.2.4
   Deoxyinosine + Phosphate ⇌ 2-Deoxy-D-ribose 1-phosphate + Hypoxanthine  (cytosol)
   Genes: WP_014269299.1 or WP_014270620.1

16. Deoxyuridine phosphorylase, EC 2.4.2.4
   Deoxyuridine + Phosphate ⇌ 2-Deoxy-D-ribose 1-phosphate + Uracil  (cytosol)
   Genes: WP_014269736.1 or WP_014270620.1

17. Purine-nucleoside phosphorylase (Deoxyadenosine), EC 2.4.2.1
   Deoxyadenosine + Phosphate ⇌ 2-Deoxy-D-ribose 1-phosphate + Adenine  (cytosol)
   Genes: WP_014269299.1 or WP_014269736.1 or WP_014270620.1

18. Purine-nucleoside phosphorylase (Deoxyguanosine), EC 2.4.2.4
   Deoxyguanosine + Phosphate ⇌ 2-Deoxy-D-ribose 1-phosphate + Guanine  (cytosol)
   Genes: WP_014269299.1 or WP_014270620.1

19. Guanine deaminase, EC 3.5.4.3
   Guanine + H+ + H2O → Ammonium + Xanthine  (cytosol)
   Genes: WP_041384916.1

20. Xanthine dehydrogenase, EC 1.17.1.4
   H2O + NAD+ + Xanthine → H+ + NADH + Urate  (cytosol)
   Genes: WP_014268813.1 or (WP_014270418.1 and WP_014270419.1) or (WP_014268920.1 and WP_014268921.1 and WP_014268922.1) or (WP_014269573.1 and WP_014269575.1 and WP_041384993.1) or (WP_014269818.1 and WP_014269819.1 and WP_014269820.1) or (WP_014271738.1 and WP_014271739.1 and WP_014271740.1)

21. Xanthine phosphoribosyltransferase, EC 2.4.2.8
   5-Phospho-alpha-D-ribose 1-diphosphate + Xanthine → Diphosphate + Xanthosine 5'-phosphate  (cytosol)
   Genes: WP_014269991.1 or WP_041384841.1

22. 5'-nucleotidase (XMP), EC 3.1.3.5
   H2O + Xanthosine 5'-phosphate → Phosphate + Xanthosine  (cytosol)
   Genes: WP_014268986.1 or WP_014270810.1 or WP_014271617.1

23. Xanthosine hydrolase, EC 3.2.2.1
   H2O + Xanthosine → D-Ribose + Xanthine  (cytosol)
   Genes: WP_014270536.1

24. Guanine phosphoribosyltransferase, EC 2.4.2.8
   Guanine + 5-Phospho-alpha-D-ribose 1-diphosphate → GMP + Diphosphate  (cytosol)
   Genes: WP_014269230.1 or WP_014269990.1 or WP_014269991.1 or WP_041384841.1

25. Guanylate kinase (GMP:ATP), EC 2.7.4.8
   ATP + GMP ⇌ ADP + GDP  (cytosol)

26. 5'-nucleotidase (GMP), EC 3.1.3.5
   GMP + H2O → Guanosine + Phosphate  (cytosol)
   Genes: WP_014268986.1 or WP_014270810.1 or WP_014271617.1

27. Purine-nucleoside phosphorylase (Guanosine), EC 2.4.2.15
   Guanosine + Phosphate ⇌ Guanine + Alpha-D-Ribose 1-phosphate  (cytosol)
   Genes: WP_014269299.1 or WP_014270620.1

28. Pyrimidine-nucleoside phosphorylase (uracil), EC 2.4.2.3
   Phosphate + Uridine ⇌ Alpha-D-Ribose 1-phosphate + Uracil  (cytosol)
   Genes: WP_014269045.1

29. Uracil phosphoribosyltransferase, EC 2.4.2.9
   5-Phospho-alpha-D-ribose 1-diphosphate + Uracil → Diphosphate + UMP  (cytosol)
   Genes: WP_014269018.1

30. 5'-nucleotidase (UMP), EC 3.1.3.5
   H2O + UMP → Phosphate + Uridine  (cytosol)
   Genes: WP_014268986.1 or WP_014269718.1 or WP_014270810.1 or WP_014271116.1 or WP_014271617.1

31. Uridine kinase  ATPUridine, EC 2.7.1.48
   ATP + Uridine → ADP + H+ + UMP  (cytosol)
   Genes: WP_014270817.1 or WP_041385425.1

32. UMP kinase, EC 2.7.4.4
   ATP + UMP ⇌ ADP + UDP  (cytosol)
   Genes: WP_014269134.1 or WP_014271362.1 or WP_014271813.1

33. Uridine kinase (GTP:Uridine), EC 2.7.1.48
   GTP + Uridine → GDP + H+ + UMP  (cytosol)
   Genes: WP_014270817.1 or WP_041385425.1

34. Adenine phosphoribosyltransferase, EC 2.4.2.8
   Adenine + 5-Phospho-alpha-D-ribose 1-diphosphate → AMP + Diphosphate  (cytosol)
   Genes: WP_014269230.1 or WP_014269991.1

35. Cytidylate kinase (CMP), EC 2.7.4.25
   ATP + CMP ⇌ ADP + CDP  (cytosol)
   Genes: WP_014269134.1 or WP_014271813.1

36. Nucleoside-diphosphate kinase (ATP:CDP), EC 2.7.4.6
   ATP + CDP ⇌ ADP + CTP  (cytosol)
   Genes: WP_014268787.1

37. Nucleoside-triphosphatase (CTP), EC 3.6.1.5
   CTP + H2O → CDP + H+ + Phosphate  (cytosol)
   Genes: WP_014269041.1

38. Pyruvate kinase(4), EC 2.7.1.40
   CDP + H+ + Phosphoenolpyruvate → CTP + Pyruvate  (cytosol)
   Genes: WP_014270860.1

39. Nucleoside triphosphate pyrophosphorylase (ctp), EC 3.6.1.8
   CTP + H2O → CMP + H+ + Diphosphate  (cytosol)
   Genes: WP_014269142.1 or WP_014271644.1

40. Ribonucleoside triphosphate reductase  CTP, EC 1.17.4.2
   CTP + Reduced thioredoxin → DCTP + H2O + Oxidized thioredoxin  (cytosol)
   Genes: WP_014269378.1 or WP_014270550.1

41. Nucleoside-diphosphate kinase (ATP:dCDP), EC 2.7.4.6
   ATP + DCDP ⇌ ADP + DCTP  (cytosol)
   Genes: WP_014268787.1

42. Nucleoside triphosphate pyrophosphorylase (dctp), EC 3.6.1.65
   DCTP + H2O → DCMP + H+ + Diphosphate  (cytosol)
   Genes: WP_014269142.1 or WP_014271644.1

43. Cytidylate kinase (dCMP), EC 2.7.4.25
   ATP + DCMP ⇌ ADP + DCDP  (cytosol)
   Genes: WP_014269134.1 or WP_014271813.1

44. 5'-nucleotidase (dCMP), EC 3.1.3.89
   DCMP + H2O → Deoxycytidine + Phosphate  (cytosol)
   Genes: WP_014268986.1 or WP_014270810.1

45. Deoxycytidine deaminase, EC 3.5.4.5
   Deoxycytidine + H+ + H2O → Deoxyuridine + Ammonium  (cytosol)
   Genes: WP_014271330.1

46. Ribonucleoside-diphosphate reductase (CDP), EC 1.17.4.1
   CDP + Reduced thioredoxin → DCDP + H2O + Oxidized thioredoxin  (cytosol)
   Genes: WP_014270496.1 or WP_014271500.1

47. Diguanylate cyclase
   2 GTP → 2 Diphosphate + Cyclic diguanosine monophosphate  (cytosol)
   Genes: WP_014268927.1 or WP_014268984.1 or WP_014269034.1 or WP_014269439.1 or WP_014269488.1 or WP_014269596.1 or WP_014269737.1 or WP_014269867.1 or WP_014270153.1 or WP_014270184.1 or WP_014270445.1 or WP_014270793.1 or WP_014270949.1 or WP_014271185.1 or WP_014271405.1 or WP_050805750.1 or WP_050805780.1 or WP_081468724.1 or WP_081468775.1 or WP_081468831.1

48. GTP amine hydrolysis (spontaneous)
   GTP + H+ + H2O → Ammonium + XTP  (cytosol)
   Genes: none (spontaneous)

49. Nucleoside triphosphate pyrophosphorylase (xtp), EC 3.6.1.66
   H2O + XTP → H+ + Diphosphate + Xanthosine 5'-phosphate  (cytosol)
   Genes: WP_014269479.1

50. Linear diguanylate phosphodiesterase
   H2O + 5-Phosphoguanylyl(3->5)guanosine → 2 GMP + H+  (cytosol)

51. Nucleoside-diphosphate kinase (ATP:GDP), EC 2.7.4.6
   ATP + GDP ⇌ ADP + GTP  (cytosol)
   Genes: WP_014268787.1

52. Nucleoside-diphosphate kinase (ATP:UDP), EC 2.7.4.6
   ATP + UDP ⇌ ADP + UTP  (cytosol)
   Genes: WP_014268787.1

53. Nucleoside triphosphate pyrophosphorylase (utp), EC 3.6.1.8
   H2O + UTP → H+ + Diphosphate + UMP  (cytosol)
   Genes: WP_014269142.1

54. Ribonucleoside triphosphate reductase  UTP, EC 1.17.4.2
   Reduced thioredoxin + UTP → DUTP + H2O + Oxidized thioredoxin  (cytosol)
   Genes: WP_014269378.1 or WP_014270550.1

55. DUTP diphosphatase, EC 3.6.1.23
   DUTP + H2O → DUMP + H+ + Diphosphate  (cytosol)
   Genes: WP_014269122.1

56. 5'-nucleotidase (dUMP), EC 3.1.3.89
   DUMP + H2O → Deoxyuridine + Phosphate  (cytosol)
   Genes: WP_014268986.1 or WP_014270810.1 or WP_014271116.1

57. Uridylate kinase (dUMP), EC 2.7.4.9
   ATP + DUMP ⇌ ADP + DUDP  (cytosol)
   Genes: WP_014269109.1 or WP_014269134.1 or WP_014271362.1

58. Nucleoside-diphosphate kinase (ATP:dUDP), EC 2.7.4.6
   ATP + DUDP ⇌ ADP + DUTP  (cytosol)
   Genes: WP_014268787.1

59. Ribonucleoside-triphosphate reductase (UTP) (flavodoxin)
   UTP + Flavodoxin (reduced) - obsolete → DUTP + H2O + Flavodoxin (oxidized) - obsolete  (cytosol)

60. Nicotinate-nucleotide adenylyltransferase, EC 2.7.7.18
   ATP + H+ + Nicotinate D-ribonucleotide ⇌ Deamino-NAD+ + Diphosphate  (cytosol)
   Genes: WP_014270585.1 or WP_014271568.1

61. 5'-nucleotidase (CMP), EC 3.1.3.91
   CMP + H2O → Cytidine + Phosphate  (cytosol)
   Genes: WP_014268986.1 or WP_014269718.1 or WP_014270810.1 or WP_014271617.1

62. Cytidine deaminase, EC 3.5.4.5
   Cytidine + H+ + H2O → Ammonium + Uridine  (cytosol)
   Genes: WP_014271330.1

63. ATP:cytidine 5'-phosphotransferase, EC 2.7.1.48
   ATP + Cytidine → ADP + CMP + H+  (cytosol)
   Genes: WP_041385425.1

64. Cytidine kinase (GTP), EC 2.7.1.48
   Cytidine + GTP → CMP + GDP + H+  (cytosol)
   Genes: WP_014270817.1 or WP_041385425.1

65. 5'-nucleotidase (AMP), EC 3.1.3.5
   AMP + H2O → Adenosine + Phosphate  (cytosol)
   Genes: WP_014268986.1 or WP_014270810.1 or WP_014271617.1

66. Adenosine deaminase, EC 3.5.4.4
   Adenosine + H+ + H2O → Inosine + Ammonium  (cytosol)
   Genes: WP_014270659.1

67. Nucleoside-triphosphatase (GTP), EC 3.6.5.6
   GTP + H2O → GDP + H+ + Phosphate  (cytosol)
   Genes: WP_014269041.1

68. Nucleoside triphosphate pyrophosphorylase (gtp), EC 3.6.1.8
   GTP + H2O → GMP + H+ + Diphosphate  (cytosol)
   Genes: WP_014269142.1

69. Nucleoside triphosphate pyrophosphorylase (atp), EC 3.6.1.8
   ATP + H2O → AMP + H+ + Diphosphate  (cytosol)
   Genes: WP_014269142.1

70. Pyruvate kinase(2), EC 2.7.1.40
   H+ + Phosphoenolpyruvate + UDP → Pyruvate + UTP  (cytosol)
   Genes: WP_014270860.1

71. Pyruvate kinase(3), EC 2.7.1.40
   GDP + H+ + Phosphoenolpyruvate → GTP + Pyruvate  (cytosol)
   Genes: WP_014270860.1

72. Ribonucleoside-diphosphate reductase (ADP), EC 1.17.4.1
   ADP + Reduced thioredoxin → DADP + H2O + Oxidized thioredoxin  (cytosol)
   Genes: WP_014270496.1 or WP_014271500.1

73. Deoxyadenylate kinase, EC 2.7.4.3
   ATP + DAMP ⇌ ADP + DADP  (cytosol)
   Genes: WP_014269022.1 or WP_014269193.1

74. Nucleoside-diphosphate kinase (ATP:dADP), EC 2.7.4.6
   ATP + DADP ⇌ ADP + DATP  (cytosol)
   Genes: WP_014268787.1

75. DATP amine hydrolysis (spontaneous)
   DATP + H+ + H2O → DITP + Ammonium  (cytosol)
   Genes: none (spontaneous)

76. Nucleoside triphosphate pyrophosphorylase (ditp), EC 3.6.1.66
   DITP + H2O → DIMP + H+ + Diphosphate  (cytosol)
   Genes: WP_014269142.1 or WP_014269479.1

77. 5'-nucleotidase (dIMP)
   DIMP + H2O → Deoxyinosine + Phosphate  (cytosol)

78. Nucleoside triphosphate pyrophosphorylase (datp), EC 3.6.1.19
   DATP + H2O → DAMP + H+ + Diphosphate  (cytosol)
   Genes: WP_014269142.1

79. 5'-nucleotidase (dAMP), EC 3.1.3.89
   DAMP + H2O → Deoxyadenosine + Phosphate  (cytosol)
   Genes: WP_014268986.1 or WP_014270810.1

80. Ribonucleoside-diphosphate reductase (GDP), EC 1.17.4.1
   GDP + Reduced thioredoxin → DGDP + H2O + Oxidized thioredoxin  (cytosol)
   Genes: WP_014270496.1 or WP_014271500.1

81. Nucleoside-diphosphate kinase (ATP:dGDP), EC 2.7.4.6
   ATP + DGDP ⇌ ADP + DGTP  (cytosol)
   Genes: WP_014268787.1

82. Nucleoside triphosphate pyrophosphorylase (dgtp), EC 3.6.1.19
   DGTP + H2O → DGMP + H+ + Diphosphate  (cytosol)
   Genes: WP_014269142.1

83. 5'-nucleotidase (dGMP), EC 3.1.3.89
   DGMP + H2O → Deoxyguanosine + Phosphate  (cytosol)
   Genes: WP_014268986.1 or WP_014270810.1

84. Nucleoside triphosphate tripolyhydrolase, EC 3.1.5.1
   DGTP + H2O → Deoxyguanosine + Inorganic triphosphate  (cytosol)
   Genes: WP_014269325.1

85. Ribonucleoside-diphosphate reductase (UDP), EC 1.17.4.1
   Reduced thioredoxin + UDP → DUDP + H2O + Oxidized thioredoxin  (cytosol)
   Genes: WP_014270496.1 or WP_014271500.1

86. Ribonucleoside triphosphate reductase  ATP, EC 1.17.4.2
   ATP + Reduced thioredoxin → DATP + H2O + Oxidized thioredoxin  (cytosol)
   Genes: WP_014269378.1 or WP_014270550.1

87. Ribonucleoside triphosphate reductase  GTP, EC 1.17.4.2
   GTP + Reduced thioredoxin → DGTP + H2O + Oxidized thioredoxin  (cytosol)
   Genes: WP_014269378.1 or WP_014270550.1

88. DTMP kinase, EC 2.7.4.9
   ATP + DTMP ⇌ ADP + DTDP  (cytosol)
   Genes: WP_014269109.1

89. Nucleoside-diphosphate kinase (ATP:dTDP), EC 2.7.4.6
   ATP + DTDP ⇌ ADP + DTTP  (cytosol)
   Genes: WP_014268787.1

90. Nucleoside triphosphate pyrophosphorylase (dttp), EC 3.6.1.19
   DTTP + H2O → DTMP + H+ + Diphosphate  (cytosol)
   Genes: WP_014269142.1

91. 5'-nucleotidase (dTMP), EC 3.1.3.89
   DTMP + H2O → Phosphate + Thymidine  (cytosol)
   Genes: WP_014268986.1 or WP_014270810.1 or WP_014271116.1

92. Thymidine kinase (ATP:thymidine), EC 2.7.1.21
   ATP + Thymidine → ADP + DTMP + H+  (cytosol)
   Genes: WP_014269109.1